L-phenylalanine biosynthesis in Candidatus Sulfobium mesophilum

Class: Amino-acid biosynthesis. Proteins placed by automatic annotation (unreviewed entries).

Sub-pathway: phenylpyruvate from prephenate
Step 1 of 1: prephenate dehydratase (EC 4.2.1.51); chorismate mutase (EC 5.4.99.5). Genes: pheA (NBG4_800010, A0A2U3QKP8)
  prephenate + H(+) = 3-phenylpyruvate + CO2 + H2O [RHEA:21648]
  chorismate = prephenate [RHEA:13897]
